One subsystem of EMBL GEMs Flavobacterium johnsoniae UW101 UW101 ATCC 17061, a genome-scale metabolic model of Flavobacterium johnsoniae UW101 UW101 ATCC 17061: 3 reactions and 2 genes.
The model file names no subsystems; reactions are grouped by the subsystem or pathway that their identifiers have in BiGG, VMH, KEGG or MetaCyc, so a group may be only a fragment of its pathway.

- H2O + Formamide → Formate + Ammonium in the cytosol. FORAMD (EC 3.5.1.49), no gene assigned.
- 3 H2O + Alpha L Arabinan → 3 L-Arabinose in the extracellular space. Alpha N arabinofuranosidase, encoded by FJOH_RS05815.
- Beta D glucose 6 phosphate ⇌ Beta D Glucose 1 phosphate in the cytosol. B phosphoglucomutase (EC 5.4.2.6), encoded by pgmB.

Genes: FJOH_RS05815, pgmB

Subsystem: Carbohydrates and related molecules